Pathway: Pantothenate and CoA biosynthesis - Borreliella andersonii
KEGG pathway band00770
Organism: Borreliella andersonii (Prokaryotes > Bacteria > Spirochaetota > Borreliella)
The steps and any description are KEGG's general ones. This genome's genes are matched to them by orthology.
Only part of this genome's gene assignments is listed here.
Class: Metabolism > Metabolism of cofactors and vitamins

Reactions:
  D-4'-Phosphopantothenate => (R)-4'-Phosphopantothenoyl-L-cysteine. CTP + D-4'-Phosphopantothenate + L-Cysteine <=> CMP + Diphosphate + (R)-4'-Phosphopantothenoyl-L-cysteine (R04231, EC 6.3.2.5). Catalysed by phosphopantothenoylcysteine decarboxylase / phosphopantothenate---cysteine ligase: coaBC (QIA45_04090).
  (R)-4'-Phosphopantothenoyl-L-cysteine => Pantetheine 4'-phosphate. (R)-4'-Phosphopantothenoyl-L-cysteine <=> Pantetheine 4'-phosphate + CO2 (R03269, EC 4.1.1.36). Catalysed by phosphopantothenoylcysteine decarboxylase / phosphopantothenate---cysteine ligase: coaBC.
  Pantetheine 4'-phosphate <=> Dephospho-CoA. ATP + Pantetheine 4'-phosphate <=> Diphosphate + Dephospho-CoA (R03035, EC 2.7.7.3). Catalysed by pantetheine-phosphate adenylyltransferase: coaD (QIA45_03525).
  Dephospho-CoA => CoA. ATP + Dephospho-CoA <=> ADP + CoA (R00130, EC 2.7.1.24). Catalysed by dephospho-CoA kinase: coaE (QIA45_02715).
